Selenocompound metabolism in Criibacterium bergeronii
Subsystem of 1871336.13 (emmamglass/ProbioticsAndWomensHealth), a genome-scale metabolic model of Criibacterium bergeronii. It holds 7 reactions and 14 genes.
The model file names no subsystems; reactions are grouped by the subsystem or pathway that their identifiers have in BiGG, VMH, KEGG or MetaCyc, so a group may be only a fragment of its pathway.
The model names genes by KEGG entries, such as anc:GBB76_10480. These are probably homologs, not this organism's own genes.

reaction | equation | compartment | EC | gene rule | PMID
ATP:selenate adenylyltransferase | Selenate + ATP <=> PPi + Adenylylselenate | cytosol | 2.7.7.4 | anc:GBB76_10480 or rpb:RPB_1042 or mgy:MGMSRv2__0471 or brk:CWS35_01960 or rpa:RPA0753 or she:Shewmr4_3071 | -
Hydrogen selenide:NADP+ oxidoreductase | Selenite + 3 NADPH + 4 H+ <=> Selenide + 3 H2O + 3 NADP | cytosol | 1.8.1.-, 1.8.1.9 | bts:Btus_0360 or faa:HMPREF0389_00608 or mhz:Metho_0930 | -
Selenide,Water Dikinase | H2O + ATP + Selenide <=> Selenophosphate + Phosphate + AMP + H+ | cytosol | 2.7.9.3 | cld:CLSPO_c30680 | -
methaneselenol:NADP+ oxidoreductase | Methylselenic acid + 2 NADPH + 3 H+ <=> 2 H2O + 2 NADP + Methaneselenol | cytosol | 1.8.1.9 | bts:Btus_0360 or faa:HMPREF0389_00608 or mhz:Metho_0930 | -
Selenomethionine methanethiol-lyase (deaminating) | Selenomethionine + H2O <=> Methaneselenol + NH3 + 2-Oxobutyrate | cytosol | 4.4.1.1, 4.4.1.11 | fmo:C4N19_01930 or cbi:CLJ_B0032 | -
Selenocystathionine L-homocysteine-lyase (deaminating) | Selenocystathionine + H2O <=> Selenohomocysteine + NH3 + Pyruvate | cytosol | 4.4.1.8 | rho:RHOM_05045 | -
5-methyltetrahydropteroyltri-L-glutamate:L-selenohomocysteine Se-methyltransferase | 5-Methyltetrahydropteroyltri-L-glutamate + Selenohomocysteine <=> Tetrahydropteroyltri-L-glutamate + Selenomethionine | cytosol | 2.1.1.13, 2.1.1.14 | daa:AKL17_2636 | -

Genes: anc:GBB76_10480, rpb:RPB_1042, mgy:MGMSRv2__0471, brk:CWS35_01960, rpa:RPA0753, she:Shewmr4_3071, fmo:C4N19_01930, cbi:CLJ_B0032, bts:Btus_0360, faa:HMPREF0389_00608, mhz:Metho_0930, cld:CLSPO_c30680, rho:RHOM_05045, daa:AKL17_2636